Porphyrin metabolism - Candidatus Bandiella euplotis
KEGG pathway bwf00860
Organism: Candidatus Bandiella euplotis (Prokaryotes > Bacteria > Alphaproteobacteria > Bandiella)
Projected from a reference pathway through KEGG orthologs, so not all of it need apply to this organism.
Only part of this genome's gene assignments is listed here.
Class: Metabolism > Metabolism of cofactors and vitamins

[Heme biosynthesis, plants and bacteria, glutamate => heme (module M00121, partly present)]
1. L-Glutamate => L-Glutamyl-tRNA(Glu). tRNA(Glu) + L-Glutamate + ATP <=> L-Glutamyl-tRNA(Glu) + Diphosphate + AMP (R05578, EC 6.1.1.17). Catalysed by glutamyl-tRNA synthetase: Bandiella_01146, Bandiella_01302.
2. L-Glutamyl-tRNA(Glu) => (S)-4-Amino-5-oxopentanoate. Reaction R04109.
3. (S)-4-Amino-5-oxopentanoate => 5-Aminolevulinate. Reaction R02272.
4. 5-Aminolevulinate => Porphobilinogen. 2 5-Aminolevulinate <=> Porphobilinogen + 2 H2O (R00036, EC 4.2.1.24). Catalysed by porphobilinogen synthase: Bandiella_00104.
5. Porphobilinogen => Hydroxymethylbilane. 4 Porphobilinogen + H2O <=> Hydroxymethylbilane + 4 Ammonia (R00084, EC 2.5.1.61). Catalysed by hydroxymethylbilane synthase: Bandiella_01116.
6. Hydroxymethylbilane => Uroporphyrinogen III. Hydroxymethylbilane <=> Uroporphyrinogen III + H2O (R03165, EC 4.2.1.75). Catalysed by uroporphyrinogen-III synthase: Bandiella_01163.
7. Uroporphyrinogen III => Coproporphyrinogen III. Uroporphyrinogen III <=> Coproporphyrinogen III + 4 CO2 (R03197, EC 4.1.1.37). Catalysed by uroporphyrinogen decarboxylase: Bandiella_01367.
8. Coproporphyrinogen III => Protoporphyrinogen IX. Coproporphyrinogen III + Oxygen <=> Protoporphyrinogen IX + 2 CO2 + 2 H2O (R03220, EC 1.3.3.3). Catalysed by coproporphyrinogen III oxidase: Bandiella_00531.
9. Protoporphyrinogen IX => Protoporphyrin. Reaction R03222 or R09489 or R12605.
10. Protoporphyrin => Heme. Protoporphyrin + Fe2+ <=> Heme + 2 H+ (R00310, EC 4.98.1.1). Catalysed by protoporphyrin/coproporphyrin ferrochelatase: Bandiella_01530.

[Further reactions]
Coproporphyrin III => Fe-coproporphyrin III. Fe-coproporphyrin III + 2 H+ <=> Coproporphyrin III + Fe2+ (R11329, EC 4.99.1.9). Catalysed by protoporphyrin/coproporphyrin ferrochelatase: Bandiella_01530.
Glycine => 5-Aminolevulinate. Succinyl-CoA + Glycine <=> 5-Aminolevulinate + CoA + CO2 (R00830, EC 2.3.1.37). Catalysed by 5-aminolevulinate synthase: Bandiella_00261.
Uroporphyrinogen I => Coproporphyrinogen I. Uroporphyrinogen I <=> Coproporphyrinogen I + 4 CO2 (R04972, EC 4.1.1.37). Catalysed by uroporphyrinogen decarboxylase: Bandiella_01367.
